A KEGG organism pathway
Organism: Geotrypetes seraphini (Gaboon caecilian) (Eukaryotes > Animals > Amphibians > Gymnophiona)
The steps and any description are KEGG's general ones. This genome's genes are matched to them by orthology.

Reaction sequence 1
Step 1: L-Ornithine <=> L-Glutamate 5-semialdehyde. L-Ornithine + 2-Oxoglutarate <=> L-Glutamate 5-semialdehyde + L-Glutamate (R00667, EC 2.6.1.13). Catalysed by ornithine--oxo-acid transaminase: 117354789, 117354790.
Step 2: L-Glutamate 5-semialdehyde <=> (S)-1-Pyrroline-5-carboxylate. L-Glutamate 5-semialdehyde <=> (S)-1-Pyrroline-5-carboxylate + H2O (R03314). Non-enzymatic.
Step 3: (S)-1-Pyrroline-5-carboxylate <=> L-Proline. L-Proline + NAD+ <=> (S)-1-Pyrroline-5-carboxylate + NADH + H+ (R01248, EC 1.5.1.2). Catalysed by pyrroline-5-carboxylate reductase: 117348842, PYCR3 (117355214). Alternatively: L-Proline + NADP+ <=> (S)-1-Pyrroline-5-carboxylate + NADPH + H+ (R01251, EC 1.5.1.2). Catalysed by pyrroline-5-carboxylate reductase: 117348842, PYCR3.
Step 4: L-Proline => (S)-1-Pyrroline-5-carboxylate. L-Proline + Quinone <=> (S)-1-Pyrroline-5-carboxylate + Hydroquinone (R01253, EC 1.5.5.2). Catalysed by proline dehydrogenase: PRODH (117364804).

Reaction sequence 2
Step 1: L-Arginine <=> Guanidinoacetate. L-Arginine + Glycine <=> L-Ornithine + Guanidinoacetate (R00565, EC 2.1.4.1). Catalysed by glycine amidinotransferase: GATM (117348338).
Step 2: Guanidinoacetate => Creatine. S-Adenosyl-L-methionine + Guanidinoacetate <=> S-Adenosyl-L-homocysteine + Creatine (R01883, EC 2.1.1.2). Catalysed by guanidinoacetate N-methyltransferase: GAMT (117364617).
Step 3: Creatine => Phosphocreatine. ATP + Creatine <=> ADP + Phosphocreatine (R01881, EC 2.7.3.2). Catalysed by creatine kinase: CKMT1A (117348166), CKB (117363589); creatine kinase M-type: CKM (117365229).
Step 4: Phosphocreatine => Creatinine. Phosphocreatine <=> Creatinine + Orthophosphate (R07420). Non-enzymatic.

Reaction sequence 3
Step 1: L-Glutamate => L-Glutamyl 5-phosphate. ATP + L-Glutamate <=> ADP + L-Glutamyl 5-phosphate (R00239, EC 2.7.2.11). Catalysed by delta-1-pyrroline-5-carboxylate synthetase: ALDH18A1 (117359526).
Step 2: L-Glutamyl 5-phosphate => L-Glutamate 5-semialdehyde. L-Glutamate 5-semialdehyde + Orthophosphate + NADP+ <=> L-Glutamyl 5-phosphate + NADPH + H+ (R03313, EC 1.2.1.41). Catalysed by delta-1-pyrroline-5-carboxylate synthetase: ALDH18A1.
Step 3: L-Glutamate 5-semialdehyde <=> (S)-1-Pyrroline-5-carboxylate. L-Glutamate 5-semialdehyde <=> (S)-1-Pyrroline-5-carboxylate + H2O (R03314). Non-enzymatic.
Step 4: (S)-1-Pyrroline-5-carboxylate <=> L-Proline. Reaction R01251 (117348842, PYCR3), as in step 3 of reaction sequence 1.

Reaction sequence 4
Step 1: L-Arginine => L-Ornithine. L-Arginine + H2O <=> L-Ornithine + Urea (R00551, EC 3.5.3.1). Catalysed by arginase: ARG1 (117356336), ARG2 (117363785).
Step 2: L-Ornithine => Putrescine. L-Ornithine <=> Putrescine + CO2 (R00670, EC 4.1.1.17). Catalysed by ornithine decarboxylase: ODC1 (117357587).

Reaction sequence 5 (genes listed for only part of it)
Step 1: Putrescine => N-Acetylputrescine. Reaction R01156. No gene is listed for this step.
Step 2: N-Acetylputrescine => N4-Acetylaminobutanal. N-Acetylputrescine + H2O + Oxygen <=> N4-Acetylaminobutanal + Ammonia + Hydrogen peroxide (R04025, EC 1.4.3.4). Catalysed by monoamine oxidase: 117362746, 117363071.
Step 3: N4-Acetylaminobutanal => 4-Acetamidobutanoate. N4-Acetylaminobutanal + NAD+ + H2O <=> 4-Acetamidobutanoate + NADH + H+ (R05050, EC 1.2.1.3). Catalysed by aldehyde dehydrogenase (NAD+): ALDH3A2 (117348868), ALDH2 (117365040), ALDH16A1 (117367818); aldehyde dehydrogenase family 9 member A1: ALDH9A1 (117367636); aldehyde dehydrogenase family 7 member A1: ALDH7A1 (117352532).
Step 4: 4-Acetamidobutanoate => 4-Aminobutanoate. Reaction R01987. No gene is listed for this step.

Reaction sequence 6 (genes listed for only part of it)
Step 1: L-Arginine => Agmatine. Reaction R00566. No gene is listed for this step.
Step 2: Agmatine => Putrescine. Reaction R01157. No gene is listed for this step.
Step 3: New starting compound: S-Adenosyl-L-methionine => S-Adenosylmethioninamine. S-Adenosyl-L-methionine + H+ <=> S-Adenosylmethioninamine + CO2 (R00178, EC 4.1.1.50). Catalysed by S-adenosylmethionine decarboxylase: AMD1 (117356811).
Step 4: S-Adenosylmethioninamine + Putrescine => Spermidine. S-Adenosylmethioninamine + Putrescine <=> 5'-Methylthioadenosine + Spermidine (R01920, EC 2.5.1.16). Catalysed by spermidine synthase: SRM (117349146).

Further reactions
  L-Glutamate 5-semialdehyde => L-Glutamate. L-Glutamate 5-semialdehyde + NADP+ + H2O <=> L-Glutamate + NADPH + H+ (R13148, EC 1.2.1.88). Catalysed by 1-pyrroline-5-carboxylate dehydrogenase: ALDH4A1 (117348992).
  L-Arginine => N(omega)-Hydroxyarginine. L-Arginine + Oxygen + NADPH + H+ <=> N(omega)-Hydroxyarginine + NADP+ + H2O (R00558, EC 1.14.13.39). Catalysed by nitric-oxide synthase, brain: NOS1 (117365575); nitric-oxide synthase, inducible: NOS2 (117349261); nitric-oxide synthase, endothelial: NOS3 (117354473).
  N(omega)-Hydroxyarginine => Nitric oxide. NADPH + 2 N(omega)-Hydroxyarginine + 2 Oxygen + H+ <=> NADP+ + 2 Nitric oxide + 2 L-Citrulline + 2 H2O (R00111, EC 1.14.13.39). Catalysed by nitric-oxide synthase, brain: NOS1; nitric-oxide synthase, inducible: NOS2; nitric-oxide synthase, endothelial: NOS3.
  4-Guanidinobutanoate <=> 4-Aminobutanoate. 4-Guanidinobutanoate + H2O <=> 4-Aminobutanoate + Urea (R01990, EC 3.5.3.7). Catalysed by taurocyamine/4-guanidinobutanoate/3-guanidinopropanoate hydrolase: AGMAT (117349106).
  4-Aminobutanoate => 4-Guanidinobutanoate. L-Arginine + 4-Aminobutanoate <=> L-Ornithine + 4-Guanidinobutanoate (R01989, EC 2.1.4.1). Catalysed by glycine amidinotransferase: GATM.
  4-Aminobutanoate <=> Homocarnosine. ATP + L-Histidine + 4-Aminobutanoate <=> ADP + Orthophosphate + Homocarnosine (R01991, EC 6.3.2.11). Catalysed by carnosine synthase: CARNS1 (117348214).
  4-Aminobutanoate => Homocarnosine. Homocarnosine + H2O <=> 4-Aminobutanoate + L-Histidine (R01992, EC 3.4.13.18). Catalysed by cytosolic nonspecific dipeptidase: CNDP2 (117355570).
  Putrescine => 4-Aminobutyraldehyde. Putrescine + Oxygen + H2O <=> 4-Aminobutyraldehyde + Ammonia + Hydrogen peroxide (R01151, EC 1.4.3.22). Catalysed by diamine oxidase: AOC1 (117354471).
  4-Aminobutyraldehyde => 4-Aminobutanoate. 4-Aminobutyraldehyde + NADP+ + H2O <=> 4-Aminobutanoate + NADPH + H+ (R01986, EC 1.2.1.3). Catalysed by aldehyde dehydrogenase (NAD+): ALDH3A2, ALDH2, ALDH16A1; aldehyde dehydrogenase family 9 member A1: ALDH9A1; aldehyde dehydrogenase family 7 member A1: ALDH7A1.
  4-Aminobutyraldehyde => 4-Aminobutanoate. 4-Aminobutyraldehyde + NAD+ + H2O <=> 4-Aminobutanoate + NADH + H+ (R02549, EC 1.2.1.3). Catalysed by aldehyde dehydrogenase (NAD+): ALDH3A2, ALDH2, ALDH16A1; aldehyde dehydrogenase family 9 member A1: ALDH9A1; aldehyde dehydrogenase family 7 member A1: ALDH7A1.
  Putrescine => N-Acetylputrescine. Acetyl-CoA + Putrescine <=> CoA + N-Acetylputrescine (R01154, EC 2.3.1.57). Catalysed by diamine N-acetyltransferase: 117350582, SAT2 (117350587), SAT1 (117362564).
  S-Adenosylmethioninamine + Spermidine => Spermine. S-Adenosylmethioninamine + Spermidine <=> 5'-Methylthioadenosine + Spermine (R02869, EC 2.5.1.22). Catalysed by spermine synthase: SMS (117362427).
  Spermine => Spermidine. Spermine + Oxygen + H2O <=> Spermidine + 3-Aminopropanal + Hydrogen peroxide (R09076, EC 1.5.3.16). Catalysed by spermine oxidase: SMOX (117364027).
  L-Glutamate 5-semialdehyde => L-Glutamate. L-Glutamate 5-semialdehyde + NAD+ + H2O <=> L-Glutamate + NADH + H+ (R00245, EC 1.2.1.88). Catalysed by 1-pyrroline-5-carboxylate dehydrogenase: ALDH4A1.
  (S)-1-Pyrroline-5-carboxylate => L-Glutamate. (S)-1-Pyrroline-5-carboxylate + NAD+ + 2 H2O <=> L-Glutamate + NADH + H+ (R00707, EC 1.2.1.88). Catalysed by 1-pyrroline-5-carboxylate dehydrogenase: ALDH4A1.
  L-Proline => Hydroxyproline. L-Proline + 2-Oxoglutarate + Oxygen <=> Hydroxyproline + Succinate + CO2 (R01252, EC 1.14.11.2). Catalysed by prolyl 4-hydroxylase: P4HA2 (117351658), 117359469, 117359732, P4HA3 (117361925).
  Hydroxyproline => L-1-Pyrroline-3-hydroxy-5-carboxylate. Hydroxyproline + Quinone <=> L-1-Pyrroline-3-hydroxy-5-carboxylate + Hydroquinone (R03295, EC 1.5.5.3). Catalysed by hydroxyproline dehydrogenase: PRODH2 (117361299).
  L-1-Pyrroline-3-hydroxy-5-carboxylate => Hydroxyproline. Hydroxyproline + NAD+ <=> L-1-Pyrroline-3-hydroxy-5-carboxylate + NADH + H+ (R03291, EC 1.5.1.2). Catalysed by pyrroline-5-carboxylate reductase: 117348842, PYCR3.
  L-1-Pyrroline-3-hydroxy-5-carboxylate => Hydroxyproline. Hydroxyproline + NADP+ <=> L-1-Pyrroline-3-hydroxy-5-carboxylate + NADPH + H+ (R03293, EC 1.5.1.2). Catalysed by pyrroline-5-carboxylate reductase: 117348842, PYCR3.
  L-4-Hydroxyglutamate semialdehyde => L-erythro-4-Hydroxyglutamate. L-erythro-4-Hydroxyglutamate + NADH + H+ <=> L-4-Hydroxyglutamate semialdehyde + NAD+ + H2O (R05051, EC 1.2.1.88). Catalysed by 1-pyrroline-5-carboxylate dehydrogenase: ALDH4A1.
  L-erythro-4-Hydroxyglutamate => (4R)-4-Hydroxy-2-oxoglutarate. L-erythro-4-Hydroxyglutamate + 2-Oxoglutarate <=> (4R)-4-Hydroxy-2-oxoglutarate + L-Glutamate (R05052, EC 2.6.1.1). Catalysed by aspartate aminotransferase, cytoplasmic: GOT1 (117359949), GOT1L1 (117362948); aspartate aminotransferase, mitochondrial: GOT2 (117359366).
  (4R)-4-Hydroxy-2-oxoglutarate => Glyoxylate + Pyruvate. (4R)-4-Hydroxy-2-oxoglutarate <=> Pyruvate + Glyoxylate (R00471, EC 4.1.3.16). Catalysed by 4-hydroxy-2-oxoglutarate aldolase: HOGA1 (117359862).
  L-1-Pyrroline-3-hydroxy-5-carboxylate => L-erythro-4-Hydroxyglutamate. L-1-Pyrroline-3-hydroxy-5-carboxylate + NAD+ + 2 H2O <=> L-erythro-4-Hydroxyglutamate + NADH + H+ (R04444, EC 1.2.1.88). Catalysed by 1-pyrroline-5-carboxylate dehydrogenase: ALDH4A1.
  L-1-Pyrroline-3-hydroxy-5-carboxylate => L-erythro-4-Hydroxyglutamate. L-1-Pyrroline-3-hydroxy-5-carboxylate + NADP+ + 2 H2O <=> L-erythro-4-Hydroxyglutamate + NADPH + H+ (R04445, EC 1.2.1.88). Catalysed by 1-pyrroline-5-carboxylate dehydrogenase: ALDH4A1.
  D-Proline => 1-Pyrroline-2-carboxylate. D-Proline + Oxygen <=> 1-Pyrroline-2-carboxylate + Hydrogen peroxide (R02894, EC 1.4.3.3). Catalysed by D-amino-acid oxidase: DAO (117364475).
  Peptide => L-Proline. Peptide + H2O <=> L-Proline + Peptide (R00135, EC 3.4.11.5). Catalysed by cytosol aminopeptidase: LAP3 (117362407).
  trans-3-Hydroxy-L-proline => 1-Pyrroline-2-carboxylate. trans-3-Hydroxy-L-proline <=> 1-Pyrroline-2-carboxylate + H2O (R04374, EC 4.2.1.77). Catalysed by trans-L-3-hydroxyproline dehydratase: L3HYPDH (117363677).

This pathway is Arginine and proline metabolism - Geotrypetes seraphini (Gaboon caecilian).
KEGG pathway gsh00330
Class: Metabolism > Amino acid metabolism

Modules complete in this genome
  Polyamine biosynthesis, arginine => ornithine => putrescine (M00134)
  GABA biosynthesis, eukaryotes, putrescine => GABA (M00135)
  Creatine pathway (M00047)
  Proline biosynthesis, glutamate => proline (M00015)
  Proline degradation, proline => glutamate (M00970)
  Proline metabolism (M00972)
